Pathway: Starch and sucrose metabolism - Candidatus Westeberhardia cardiocondylae
KEGG pathway wca00500
Organism: Candidatus Westeberhardia cardiocondylae (Prokaryotes > Bacteria > Enterobacteria > Westeberhardia)
The steps and any description are KEGG's general ones. This genome's genes are matched to them by orthology.
Only part of this genome's gene assignments is listed here.
Class: Metabolism > Carbohydrate metabolism

[Reactions]
* D-Glucose => D-Glucose 6-phosphate. ATP + D-Glucose <=> ADP + D-Glucose 6-phosphate (R00299, EC 2.7.1.2). Catalysed by glucokinase: glk (WEOB_018).
* D-Glucose 6-phosphate <=> D-Fructose 6-phosphate (R00771, EC 5.3.1.9). Catalysed by glucose-6-phosphate isomerase: pgi (WEOB_133).
